S-adenosyl-L-methionine biosynthesis

Organism: Zea mays CML69
Source: MaizeGDB_E2P2_CML69 E2P2 pathway table (computationally predicted pathway/genome database)

Identifier: SAM-PWY
Synonyms: S-adenosylmethionine biosynthesis
Pathway class: S-adenosyl-L-methionine Biosynthesis
Part of: L-methionine salvage cycle II (plants)
Linked pathways: L-methionine -> L-methionine biosynthesis I
Evidence in the reference record: experimental

Summary (from the reference record of this pathway):
The biosynthesis of S-adenosylmethionine (SAM), an important methyl donor, is from methionine. The condensation of methionine and ATP results in a positively charged and thus active sulfonium ion in SAM, and consequently the bounded methyl group can be easily transferred to methyl acceptors.

Reactions in order:
1. ATP + L-methionine + H2O => S-adenosyl-L-methionine + phosphate + diphosphate (EC 2.5.1.6; S-ADENMETSYN-RXN)
   enzyme: methionine adenosyltransferase, encoded by Zm00020ab131740, Zm00020ab262720, Zm00020ab336580, Zm00020ab345170, Zm00020ab359790, Zm00020ab424140

Genes (6): Zm00020ab131740, Zm00020ab262720, Zm00020ab336580, Zm00020ab345170, Zm00020ab359790, Zm00020ab424140
